A KEGG organism pathway
Organism: Stieleria maiorica (Prokaryotes > Bacteria > Planctomycetota > Stieleria)
The steps and any description are KEGG's general ones. This genome's genes are matched to them by orthology.

[Reactions]
3-Chloro-2-methyldienelactone => 3-Chloro-2-methylmaleylacetate. 3-Chloro-2-methyldienelactone + H2O <=> 3-Chloro-2-methylmaleylacetate (R09220, EC 3.1.1.45). Catalysed by carboxymethylenebutenolidase: Mal15_47200.
2-Chloro-5-methyl-cis-dienelactone => 2-Chloro-5-methylmaleylacetate. 2-Chloro-5-methyl-cis-dienelactone + H2O <=> 2-Chloro-5-methylmaleylacetate (R09222, EC 3.1.1.45). Catalysed by carboxymethylenebutenolidase: Mal15_47200.

This pathway is Toluene degradation - Stieleria maiorica.
KEGG pathway smam00623
Class: Metabolism > Xenobiotics biodegradation and metabolism
